Organism: Tripterygium wilfordii
Source: MapMan bin assignment (PLAZA 5.0)

Genes assigned to this bin (1):
- TWI38G0805

MapMan bin: Multi-process regulation > Programmed Cell Death (PCD) system > PCD regulatory protein (NSL1)
Identifier: 27.2.12
Parent bin: Multi-process regulation > Programmed Cell Death (PCD) system
